EMBL GEMs Sunxiuqinia elliptica CGMCC 1 9156: Purine metabolism
Organism: Sunxiuqinia elliptica CGMCC 1 9156
3 reactions and 2 genes.
The model file names no subsystems; reactions are grouped by the subsystem or pathway that their identifiers have in BiGG, VMH, KEGG or MetaCyc, so a group may be only a fragment of its pathway.

reaction | equation | compartment | EC | gene rule | PMID
Allantoin transport in via proton symport | Allantoin [extracellular space] + H+ [extracellular space] <-> Allantoin [cytosol] + H+ [cytosol] | several | - | - | -
Deoxyadenosine kinase | ATP + Deoxyadenosine -> ADP + DAMP + H+ | cytosol | 2.7.1.76 | WP_093918567.1 | -
Deoxyguanosine kinase | ATP + Deoxyguanosine -> ADP + DGMP + H+ | cytosol | 2.7.1.113, 2.7.1.145, 2.7.1.74 | WP_093918394.1 | -